Organism: Mucor ambiguus. Proteins placed by automatic annotation (unreviewed entries).

Other members. Genes: MAM1_0015d01449 (A0A0C9LR84), MAM1_0136c06285 (A0A0C9LVH7), MAM1_0168c07110 (A0A0C9LVZ0), MAM1_0266c08942 (A0A0C9LX01), MAM1_0041d02909 (A0A0C9M3C0), MAM1_0047c03221 (A0A0C9M3Y1), MAM1_0092c04922 (A0A0C9M6I4), MAM1_0024d02023 (A0A0C9M6U8), MAM1_0208c08015 (A0A0C9MCX9), MAM1_0007c00886 (A0A0C9MHK3), MAM1_0139c06369 (A0A0C9MHT6), MAM1_0151c06667 (A0A0C9MIH5), MAM1_0242d08601 (A0A0C9MNJ7), MAM1_0044d03058 (A0A0C9MNK9), MAM1_0131c06124 (A0A0C9MTA3), MAM1_0093c04959 (A0A0C9MTP1)

Pathway: protein ubiquitination (protein modification) in Mucor ambiguus.
